# Lipid metabolism > lipid degradation > fatty acid degradation > auxiliary degradation activities

Organism: Quercus lobata
Source: MapMan bin assignment (PLAZA 5.0)

Lipid metabolism > lipid degradation > fatty acid degradation > auxiliary degradation activities > dodecenoyl-CoA isomerase (3):
- LOC115993783 (enoyl-CoA delta isomerase 2, peroxisomal-like)
- LOC115957381 (enoyl-CoA delta isomerase 1, peroxisomal-like)
- QL04p022006

Lipid metabolism > lipid degradation > fatty acid degradation > auxiliary degradation activities > dienoyl-CoA isomerase (1):
- DCI1 (delta(3,5),delta(2,4)-dienoyl-CoA isomerase 1)

Lipid metabolism > lipid degradation > fatty acid degradation > auxiliary degradation activities > dienoyl-CoA reductase (2):
LOC115987299, QL11p013743

Lipid metabolism > lipid degradation > fatty acid degradation > auxiliary degradation activities > acyl-CoA thioesterase (1):
LOC115990328

Identifier: 5.7.3.5
Parent bin: Lipid metabolism > lipid degradation > fatty acid degradation
Child terms with annotated genes: Lipid metabolism > lipid degradation > fatty acid degradation > auxiliary degradation activities > dodecenoyl-CoA isomerase (3); Lipid metabolism > lipid degradation > fatty acid degradation > auxiliary degradation activities > dienoyl-CoA isomerase (1); Lipid metabolism > lipid degradation > fatty acid degradation > auxiliary degradation activities > dienoyl-CoA reductase (2); Lipid metabolism > lipid degradation > fatty acid degradation > auxiliary degradation activities > acyl-CoA thioesterase (1)
